EMBL GEMs Micromonospora avicenniae DSM 45758: Aromatic Compound degradation
Organism: Micromonospora avicenniae DSM 45758
5 reactions and 5 genes.
The model file names no subsystems; reactions are grouped by the subsystem or pathway that their identifiers have in BiGG, VMH, KEGG or MetaCyc, so a group may be only a fragment of its pathway.

- NAD+ + Benzyl alcohol ⇌ H+ + NADH + Benzaldehyde in the cytosol. Benzyl alcohol dehydrogenase (EC 1.1.1.90), encoded by WP_076466713.1.
- H2O + NAD+ + Benzaldehyde → 2 H+ + NADH + Benzoate in the cytosol. Benzaldehyde dehydrogenase (EC 1.2.1.29), encoded by WP_076471229.1 or WP_076471503.1.
- 4 H+ + Succinyl-CoA + Benzoate ⇌ Succinate + Benzoyl-CoA in the cytosol. Succinyl:benzoate CoA transferase, encoded by WP_076471350.1.
- 4-Hydroxybenzoate + Succinyl-CoA ⇌ Succinate + 4 hydroxybenoyl CoA in the cytosol. Succinyl:4-hydroxybenzoate CoA transferase, encoded by WP_076471350.1.
- H2O + NAD+ + 4-Hydroxybenzaldehyde → 4-Hydroxybenzoate + 2 H+ + NADH in the cytosol. VNDH 2 (EC 1.2.1.64), encoded by WP_076471229.1 or WP_084752519.1.

Genes: WP_076466713.1, WP_076471229.1, WP_076471503.1, WP_076471350.1, WP_084752519.1